L-valine degradation in Streptomyces antioxidans

Class: Amino-acid degradation. Proteins placed by automatic annotation (unreviewed entries).

Member: 3-hydroxyisobutyrate dehydrogenase (EC 1.1.1.31). Genes: VT50_0224175 (A0A1V4D0L9)
  3-hydroxy-2-methylpropanoate + NAD(+) = 2-methyl-3-oxopropanoate + NADH + H(+) [RHEA:17681]
Member: valine dehydrogenase (NAD(+)) (EC 1.4.1.23). Genes: VT50_0210175 (A0A1V4D8A3)
  L-valine + NAD(+) + H2O = 3-methyl-2-oxobutanoate + NH4(+) + NADH + H(+) [RHEA:30763]
